Organism: Acinetobacter rongchengensis. Proteins placed by automatic annotation (unreviewed entries).

Sub-pathway: glycine from L-serine
Step 1 of 1: glycine hydroxymethyltransferase (EC 2.1.2.1). Genes: glyA (D7V20_07405, A0A3A8EWQ4)
  (6R)-5,10-methylene-5,6,7,8-tetrahydrofolate + glycine + H2O = (6S)-5,6,7,8-tetrahydrofolate + L-serine [RHEA:15481]

Pathway: glycine biosynthesis (amino-acid biosynthesis) in Acinetobacter rongchengensis.
